Organism: Leersia perrieri

Inferred computationally, by protein orthology, from the curated rice pathway; names of forms and residue numbers follow that pathway's proteins.

Steps (the source gives no order):

Step 1. Conversion of L-Glu to L-Asp
Reaction: L-Glu + OA -> L-Asp + 2OG
Takes place in: plastid stroma
Enzyme or catalyst: aspartate aminotransferase, L-aspartate:2-oxoglutarate transaminase activity (EC 2.6.1.1)
Where:
  L-Glu = L-glutamate(1-)
  OA = oxaloacetate(2-)
  L-Asp = L-aspartate(1-)
  2OG = 2-oxoglutarate(2-)
  aspartate aminotransferase = any of LPERR01G27240, LPERR02G08540, LPERR02G29640, LPERR06G14780
Follows, from another pathway: Asparaginase

Step 2. Formation of L-Asn catalyzed by asparagine synthase
Reaction: L-Gln + L-Asp + ATP + H2O -> PPi + L-Glu + L-Asn + AMP
Takes place in: cytosol
Enzyme or catalyst: asparagine synthetase, asparagine synthase (glutamine-hydrolyzing) activity (EC 6.3.5.4)
Where:
  L-Gln = L-glutamine zwitterion
  L-Asn = L-asparagine zwitterion
  asparagine synthetase = any of LPERR06G09060, LPERR03G11950
Follows, from another pathway: Aspartate aminotransferase

Step 3. Formation of L-Asn catalyzed by aspartate-ammonia ligase
Reaction: L-Asp + NH3 + ATP -> PPi + L-Asn + AMP
Takes place in: cytosol
Enzyme or catalyst: LPERR06G09060, aspartate-ammonia ligase activity (EC 6.3.1.1)

Participating genes (6): LPERR01G27240, LPERR02G08540, LPERR02G29640, LPERR03G11950, LPERR06G09060, LPERR06G14780

These steps make up the pathway: Asparagine biosynthesis
Plant Reactome R-LPE-1119553; GO: obsolete L-asparagine biosynthetic process from oxaloacetate (GO:0019266)

Parent pathway: Amino acid biosynthesis